Pathway: Non-homologous end-joining - Cytobacillus dafuensis
KEGG pathway bda03450
Organism: Cytobacillus dafuensis (Prokaryotes > Bacteria > Bacilli > Cytobacillus)
Derived from the reference map by orthology, which does not show that the pathway is active here.
Class: Genetic Information Processing > Replication and repair

Nonhomologous end joining (NHEJ) eliminates DNA double-strand breaks (DSBs) by direct ligation. NHEJ involves binding of the KU heterodimer to double-stranded DNA ends, recruitment of DNA-PKcs (MRX complex in yeast), processing of ends, and recruitment of the DNA ligase IV (LIG4)-XRCC4 complex, which brings about ligation. A recent study shows that bacteria accomplish NHEJ using just two proteins (Ku and DNA ligase), whereas eukaryotes require many factors. NHEJ repairs DSBs at all stages of the cell cycle, bringing about the ligation of two DNA DSBs without the need for sequence homology, and so is error-prone.

Genes
  FSZ17_13980: Ku protein [K10979]
  FSZ17_13985: DNA ligase D [K01971; EC 6.5.1.1]
